Protein glycosylation in Arthrobacter globiformis NBRC 12137

Class: Protein modification. Proteins placed by automatic annotation (unreviewed entries).

Other members. Genes: pmt (ARGLB_010_00030, H0QH67)
